Pathway: Glycerophospholipid metabolism - Qipengyuania profunda
KEGG pathway qpr00564
Organism: Qipengyuania profunda (Prokaryotes > Bacteria > Alphaproteobacteria > Qipengyuania)
Genes are placed on KEGG's reference pathway by orthology. The organism may not use every step.
Only part of this genome's gene assignments is listed here.
Class: Metabolism > Lipid metabolism

[Reactions]
- 1-Acyl-sn-glycerol 3-phosphate => Phosphatidate. Phosphatidate + CoA <=> 1-Acyl-sn-glycerol 3-phosphate + Acyl-CoA (R02241, EC 2.3.1.51). Catalysed by 1-acyl-sn-glycerol-3-phosphate acyltransferase: SD421_16080.
- sn-Glycerol 3-phosphate => 1-Acyl-sn-glycerol 3-phosphate. Acyl phosphate + sn-Glycerol 3-phosphate <=> 1-Acyl-sn-glycerol 3-phosphate + Orthophosphate (R12241, EC 2.3.1.275). Catalysed by acyl phosphate:glycerol-3-phosphate acyltransferase: plsY (SD421_08490).
- CDP-diacylglycerol => Phosphatidylglycerophosphate. CDP-diacylglycerol + sn-Glycerol 3-phosphate <=> CMP + Phosphatidylglycerophosphate (R01801, EC 2.7.8.5). Catalysed by CDP-diacylglycerol---glycerol-3-phosphate 3-phosphatidyltransferase: pgsA (SD421_12315).
